Protein biosynthesis > ribosome biogenesis > large ribosomal subunit (LSU) > LSU processome > pre-60S ribosomal subunit nuclear export
Chara braunii, MapMan bin assignment (PLAZA 5.0)

Identifier: 17.1.2.2.2
Parent bin: Protein biosynthesis > ribosome biogenesis > large ribosomal subunit (LSU) > LSU processome
Child terms with annotated genes: Protein biosynthesis > ribosome biogenesis > large ribosomal subunit (LSU) > LSU processome > pre-60S ribosomal subunit nuclear export > NOC export complexes (3); Protein biosynthesis > ribosome biogenesis > large ribosomal subunit (LSU) > LSU processome > pre-60S ribosomal subunit nuclear export > export factor (ARX1) (1); Protein biosynthesis > ribosome biogenesis > large ribosomal subunit (LSU) > LSU processome > pre-60S ribosomal subunit nuclear export > export factor (Bud20) (1); Protein biosynthesis > ribosome biogenesis > large ribosomal subunit (LSU) > LSU processome > pre-60S ribosomal subunit nuclear export > ATP-dependent export factor (MDN1) (1); Protein biosynthesis > ribosome biogenesis > large ribosomal subunit (LSU) > LSU processome > pre-60S ribosomal subunit nuclear export > export factor (NMD3) (1); Protein biosynthesis > ribosome biogenesis > large ribosomal subunit (LSU) > LSU processome > pre-60S ribosomal subunit nuclear export > export factor (MRT4) (1)

Protein biosynthesis > ribosome biogenesis > large ribosomal subunit (LSU) > LSU processome > pre-60S ribosomal subunit nuclear export > NOC export complexes (3):
CBR_g20280 CBR_g30814 CBR_g4353

Protein biosynthesis > ribosome biogenesis > large ribosomal subunit (LSU) > LSU processome > pre-60S ribosomal subunit nuclear export > export factor (ARX1) (1):
CBR_g24341

Protein biosynthesis > ribosome biogenesis > large ribosomal subunit (LSU) > LSU processome > pre-60S ribosomal subunit nuclear export > export factor (Bud20) (1):
CBR_g8310

Protein biosynthesis > ribosome biogenesis > large ribosomal subunit (LSU) > LSU processome > pre-60S ribosomal subunit nuclear export > ATP-dependent export factor (MDN1) (1):
CBR_g742

Protein biosynthesis > ribosome biogenesis > large ribosomal subunit (LSU) > LSU processome > pre-60S ribosomal subunit nuclear export > export factor (NMD3) (1):
CBR_g22250

Protein biosynthesis > ribosome biogenesis > large ribosomal subunit (LSU) > LSU processome > pre-60S ribosomal subunit nuclear export > export factor (MRT4) (1):
CBR_g26270
